Organism: Drosophila melanogaster

Ligands in cell-cell communication lists:
Ag5r: listed by FlyPhoneDB2; other; moderate rank; prediction
BthD (Selenoprotein BthD): listed by FlyPhoneDB2; other; low rank; prediction
antr: listed by FlyPhoneDB2; other; moderate rank; prediction

Receptor: CG1632